Organism: Haloechinothrix alba. Proteins placed by automatic annotation (unreviewed entries).

Member: apolipoprotein N-acyltransferase (EC 2.3.1.269). Genes: lnt (SAMN06265360_11980, A0A238Z7Q5)
  N-terminal S-1,2-diacyl-sn-glyceryl-L-cysteinyl-[lipoprotein] + a glycerophospholipid = N-acyl-S-1,2-diacyl-sn-glyceryl-L-cysteinyl-[lipoprotein] + a 2-acyl-sn-glycero-3-phospholipid + H(+) [RHEA:48228]

Pathway: lipoprotein biosynthesis (N-acyl transfer) (protein modification) in Haloechinothrix alba.
